Organism: Tripterygium wilfordii
Source: MapMan bin assignment (PLAZA 5.0)

Mannan O-acetyltransferase (2):
TWI23G0555, TWI60G0896

Endo-beta-1,4-mannanase (9):
TWI36G0086, TWI36G1327, TWI59G0336, TWI59G0914, TWI59G1267, TWI59G1444, TWI73G1229, TWI74G1576, TWI75G0196

MapMan bin: Cell wall organisation > hemicellulose > heteromannan > modification and degradation
Identifier: 21.2.3.2
Parent bin: Cell wall organisation > hemicellulose > heteromannan
Child terms with annotated genes: Cell wall organisation > hemicellulose > heteromannan > modification and degradation > mannan O-acetyltransferase (MOAT) (2); Cell wall organisation > hemicellulose > heteromannan > modification and degradation > endo-beta-1,4-mannanase (9)
